A KEGG organism pathway
Organism: Encephalitozoon hellem (Eukaryotes > Fungi > Fungi incertae sedis > Microsporidia)
Derived from the reference map by orthology, which does not show that the pathway is active here.

[Genes]
  EHEL_021030: heat shock protein 90 [K04079]
  EHEL_110810: translation initiation factor 2 subunit alpha [K03237]
  EHEL_060130: translation initiation factor 2 subunit beta [K03238]
  EHEL_010560: eukaryotic translation initiation factor 2 subunit gamma [K03242]
  EHEL_100700: translation initiation factor 2B subunit epsilon [K03240]
  EHEL_041360: tRNA-Met [K14230]
  EHEL_110270: tRNA-Met [K14230]
  EHEL_110540: PP1 serine/threonine phosphatase [K06269; EC 3.1.3.16]
  EHEL_110410: HSP70-like protein [K04043]

Name of this pathway: Integrated stress response (ISR) signaling pathway - Encephalitozoon hellem
KEGG pathway ehe04156
Class: Cellular Processes > Cell growth and death
